Ribosome biogenesis in eukaryotes - Thiocapsa sp. M50B4
KEGG pathway thim03008
Organism: Thiocapsa sp. M50B4 (Prokaryotes > Bacteria > other Gammaproteobacteria > Thiocapsa)
The steps and any description are KEGG's general ones. This genome's genes are matched to them by orthology.
Class: Genetic Information Processing > Translation

Genes
- rnc (KFB96_00480): ribonuclease III [K03685; EC 3.1.26.3]
- orn (KFB96_02200): oligoribonuclease [K13288; EC 3.1.-.-]
- KFB96_03925: serine protein kinase RIO [K07178; EC 2.7.11.1]
